Organism: Idiomarina aquatica. Proteins placed by automatic annotation (unreviewed entries).

Sub-pathway: XMP from xanthine
Step 1 of 1: xanthine phosphoribosyltransferase (EC 2.4.2.22); hypoxanthine phosphoribosyltransferase (EC 2.4.2.8). Genes: gpt (DEU29_104204, A0A4V3CPS1)
  XMP + diphosphate = xanthine + 5-phospho-alpha-D-ribose 1-diphosphate [RHEA:10800]
  IMP + diphosphate = hypoxanthine + 5-phospho-alpha-D-ribose 1-diphosphate [RHEA:17973]
  GMP + diphosphate = guanine + 5-phospho-alpha-D-ribose 1-diphosphate [RHEA:25424]

Pathway: XMP biosynthesis via salvage pathway (purine metabolism) in Idiomarina aquatica.
